Lysine metabolism in Barnesiella intestinihominis ERR1204051
Subsystem of AGORA2 Barnesiella intestinihominis ERR1204051, a genome-scale metabolic model of Barnesiella intestinihominis ERR1204051, version 2.01. It holds 4 reactions and 3 genes.

1. L,L-diaminopimelate aminotransferase, EC 2.6.1.83
   LL-2,6-Diaminoheptanedioate + 2-Oxoglutarate ⇌ L-glutamate + H2O + H+ + 2,3,4,5-Tetrahydrodipicolinate  (cytosol)
   Genes: ERR1204051.contigs.RAST.CDS.2665

2. diaminopimelate epimerase, EC 5.1.1.7
   LL-2,6-Diaminoheptanedioate ⇌ meso-2,6-Diaminoheptanedioate  (cytosol)
   Genes: ERR1204051.contigs.RAST.CDS.2666

3. diaminopimelate decarboxylase, EC 4.1.1.20
   meso-2,6-Diaminoheptanedioate + H+ → CO2 + L-lysine  (cytosol)
   Genes: ERR1204051.contigs.RAST.CDS.2634

4. L-2-Amino-6-oxopimelate conversion to 2,3,4,5-Tetrahydrodipicolinate (spontaneous)
   L-2-Amino-6-oxopimelate → H2O + H+ + 2,3,4,5-Tetrahydrodipicolinate  (cytosol)

Genes: ERR1204051.contigs.RAST.CDS.2665, ERR1204051.contigs.RAST.CDS.2634, ERR1204051.contigs.RAST.CDS.2666